Amino acid metabolism > biosynthesis > shikimate family > tryptophan > indole-3-glycerol phosphate synthase
Elaeis guineensis, MapMan bin assignment (PLAZA 5.0)

Identifier: 4.1.5.3.4
Parent bin: Amino acid metabolism > biosynthesis > shikimate family > tryptophan

Genes assigned to this bin (2):
- p5.00_sc00068_p0048
- p5.00_sc00092_p0014
